Organism: Halorhodospira halophila SL1, genome GCF_000015585.1 (Gammaproteobacteria); 4 of 7 orthologous groups of one pathway present.

- Dcd, dCTP deaminase (COG0717; EC 3.5.4.13): HHAL_RS03670 (WP_011813518.1, 189 aa)
  dCTP + H2O + H(+) = dUTP + NH4(+)
- Dut, dUTP pyrophosphatase (dUTPase) (COG0756; EC 3.6.1.23): HHAL_RS11605 (WP_011815083.1, 153 aa)
  dUTP + H2O = dUMP + diphosphate + H(+)
- ThyA, Thymidylate synthase (COG0207; EC 2.1.1.45): HHAL_RS10340 (WP_011814833.1, 264 aa)
  dUMP + (6R)-5,10-methylene-5,6,7,8-tetrahydrofolate = 7,8-dihydrofolate + dTMP
- Tmk, Thymidylate kinase (COG0125; EC 2.7.4.9): HHAL_RS00040 (WP_011812824.1, 215 aa), HHAL_RS12925 (WP_144446087.1, 251 aa)
  dTMP + ATP = dTDP + ADP
Not found in this genome: NrdD (COG1328), Dut2 (COG4508), ThyX (COG1351)

Pathway or system: Thymidylate biosynthesis.
